Chorismate biosynthesis in Orrella dioscoreae

Class: Metabolic intermediate biosynthesis. Proteins placed by automatic annotation (unreviewed entries).

Sub-pathway: chorismate from D-erythrose 4-phosphate and phosphoenolpyruvate
Step 1 of 7: 3-deoxy-7-phosphoheptulonate synthase (EC 2.5.1.54). Genes: ODI_R1684 (A0A1C3K3S5), ODI_R2064 (A0A1C3K5D2)
  D-erythrose 4-phosphate + phosphoenolpyruvate + H2O = 7-phospho-2-dehydro-3-deoxy-D-arabino-heptonate + phosphate [RHEA:14717]
Step 2 of 7: 3-dehydroquinate synthase (EC 4.2.3.4). Genes: aroB (ODI_R4396, A0A1C3K6C7)
  7-phospho-2-dehydro-3-deoxy-D-arabino-heptonate = 3-dehydroquinate + phosphate [RHEA:21968]
Step 3 of 7: 3-dehydroquinate dehydratase (EC 4.2.1.10). Genes: aroQ (ODI_R0686, A0A1C3JXB9), aroQ (ODI_R0674, A0A1C3K541)
  3-dehydroquinate = 3-dehydroshikimate + H2O [RHEA:21096]
Step 4 of 7: shikimate dehydrogenase (NADP(+)) (EC 1.1.1.25). Genes: aroE (ODI_R0680, A0A1C3K5F0)
  shikimate + NADP(+) = 3-dehydroshikimate + NADPH + H(+) [RHEA:17737]
Step 5 of 7: shikimate kinase (EC 2.7.1.71). Genes: aroK (ODI_R4397, A0A1C3K6T4)
  shikimate + ATP = 3-phosphoshikimate + ADP + H(+) [RHEA:13121]
Step 6 of 7: 3-phosphoshikimate 1-carboxyvinyltransferase (EC 2.5.1.19). Genes: aroA (ODI_R1521, A0A1C3K823)
  3-phosphoshikimate + phosphoenolpyruvate = 5-O-(1-carboxyvinyl)-3-phosphoshikimate + phosphate [RHEA:21256]
Step 7 of 7: chorismate synthase (EC 4.2.3.5). Genes: aroC (ODI_R2622, A0A1C3JZP2)
  5-O-(1-carboxyvinyl)-3-phosphoshikimate = chorismate + phosphate [RHEA:21020]
